Organism: Vibrio nereis. Proteins placed by automatic annotation (unreviewed entries).

Sub-pathway: UDP-alpha-D-glucuronate from UDP-alpha-D-glucose
Step 1 of 1: UDP-glucose 6-dehydrogenase (EC 1.1.1.22). Genes: AKJ17_17310 (A0A0M0HIS4), AKJ17_13335 (A0A0M0HLF9)
  UDP-alpha-D-glucose + 2 NAD(+) + H2O = UDP-alpha-D-glucuronate + 2 NADH + 3 H(+) [RHEA:23596]

Pathway: UDP-alpha-D-glucuronate biosynthesis (nucleotide-sugar biosynthesis) in Vibrio nereis.
